Lysine metabolism in Sediminimonas qiaohouensis DSM 21189
Subsystem of EMBL GEMs Sediminimonas qiaohouensis DSM 21189, a genome-scale metabolic model of Sediminimonas qiaohouensis DSM 21189. It holds 16 reactions and 11 genes.
The model file names no subsystems; reactions are grouped by the subsystem or pathway that their identifiers have in BiGG, VMH, KEGG or MetaCyc, so a group may be only a fragment of its pathway.

1. Lysine oxygenase, EC 1.13.12.2
   L-Lysine + O2 => CO2 + H+ + H2O + 5-Aminopentanamide  (cytosol)

2. APENTAMAH, EC 3.5.1.30
   H2O + 5-Aminopentanamide => 5-Aminopentanoate + Ammonia  (cytosol)

3. 5-aminopentanoate:2-oxoglutarate aminotransferase, EC 2.6.1.48
   2-Oxoglutarate + 5-Aminopentanoate <=> L-Glutamate + 5-Oxopentanoate  (cytosol)
   Genes: WP_026756596.1

4. 2 aminoadipate transaminase, EC 2.6.1.39
   L-Glutamate + 2 Oxoadipate <=> 2-Oxoglutarate + L 2 Aminoadipate  (cytosol)

5. Glutarate-semialdehyde:NAD+ oxidoreductase, EC 1.2.1.20
   H2O + NAD+ + 5-Oxopentanoate => 2 H+ + NADH + Glutarate  (cytosol)
   Genes: WP_026756809.1 or WP_026757659.1 or WP_026758411.1

6. Glutaryl-CoA synthetase, EC 6.2.1.6
   ATP + CoA + Glutarate => ADP + Phosphate + Glutaryl-CoA  (cytosol)
   Genes: WP_026757102.1

7. Glutaryl-CoA dehydrogenase (citosol), EC 1.3.99.7
   FAD + H+ + Glutaryl-CoA => Crotonoyl-CoA + CO2 + FADH2  (cytosol)
   Genes: WP_026757627.1

8. Lysine racemase, EC 5.1.1.9
   L-Lysine <=> D-Lysine  (cytosol)

9. D Lysinepyruvate aminotransferase
   Pyruvate + D-Lysine <=> D-Alanine + 6-Amino-2-oxohexanoate  (cytosol)

10. PPD2CSPp spontaneous cyclization reaction
   6-Amino-2-oxohexanoate <=> H2O + Delta1-Piperideine-2-carboxylate  (cytosol)

11. L PipecolateNADP 2 oxidoreductase, EC 1.5.1.21
   H+ + NADPH + Delta1-Piperideine-2-carboxylate => NADP+ + L-Pipecolate  (cytosol)
   Genes: WP_026758735.1

12. L Pipecolateoxygen 1 6 oxidoreductase, EC 1.5.3.7
   O2 + L-Pipecolate => H+ + Hydrogen peroxide + 2,3,4,5-Tetrahydropyridine-2-carboxylate  (cytosol)
   Genes: WP_026757626.1

13. AAPSAS, EC 1.2.1.31, 1.4.1.18
   H+ + H2O + 2,3,4,5-Tetrahydropyridine-2-carboxylate <=> L 2 Aminoadipate 6 semialdehyde  (cytosol)

14. L-aminoadipate-semialdehyde dehydrogenase (NADH), EC 1.2.1.31
   H2O + NAD+ + L 2 Aminoadipate 6 semialdehyde => 2 H+ + NADH + L 2 Aminoadipate  (cytosol)
   Genes: WP_026757157.1

15. 2 Oxoadipatelipoamde 2 oxidoreductase decarboxylating and acceptor succinylating, EC 1.2.4.2
   H+ + 2 Oxoadipate + Lipoamide => CO2 + S-Glutaryldihydrolipoamide  (cytosol)
   Genes: WP_026757104.1

16. Glutaryl CoAdihydrolipoamide S succinyltransferase, EC 2.3.1.61
   CoA + S-Glutaryldihydrolipoamide => Dihydrolipoamide + Glutaryl-CoA  (cytosol)
   Genes: WP_026757103.1